Organism: Chlamydomonas reinhardtii
Source: MapMan bin assignment (MapMan 3, JGI v5.5)

Pre-rRNA processing and modifications (1):
- CHLRE_06g275100v5 (uncharacterized protein)

MapMan bin: signalling > G-proteins;protein > synthesis > ribosome biogenesis
Parent bin: signalling > G-proteins;protein > synthesis
Child terms with annotated genes: signalling > G-proteins;protein > synthesis > ribosome biogenesis > pre-rRNA processing and modifications (1)
